# Protein processing in endoplasmic reticulum - Gallus gallus (chicken)
KEGG pathway gga04141
Organism: Gallus gallus (chicken) (Eukaryotes > Animals > Birds > Galliformes)
Derived from the reference map by orthology, which does not show that the pathway is active here.
Class: Genetic Information Processing > Folding, sorting and degradation

The endoplasmic reticulum (ER) is a subcellular organelle where proteins are folded with the help of lumenal chaperones. Newly synthesized peptides enter the ER via the sec61 pore and are glycosylated. Correctly folded proteins are packaged into transport vesicles that shuttle them to the Golgi complex. Misfolded proteins are retained within the ER lumen in complex with molecular chaperones. Proteins that are terminally misfolded bind to BiP and are directed toward degradation through the proteasome in a process called ER-associated degradation (ERAD). Accumulation of misfolded proteins in the ER causes ER stress and activates a signaling pathway called the unfolded protein response (UPR). In certain severe situations, however, the protective mechanisms activated by the UPR are not sufficient to restore normal ER function and cells die by apoptosis.

Genes:
SEC61A1 (416023): protein transport protein Sec61 subunit alpha [K10956]
SEC61A2 (426369): protein transport protein Sec61 subunit alpha [K10956]
SEC61B (420997): protein transport protein Sec61 subunit beta [K09481]
SEC61G (776639): protein transport protein Sec61 subunit gamma [K07342]
SEC62 (424993): translocation protein SEC62 [K12275]
SEC63 (421774): translocation protein SEC63 homolog [K09540]
RPN1 (416017): dolichyl-diphosphooligosaccharide--protein glycosyltransferase subunit 1 [K12666]
RPN2 (419177): dolichyl-diphosphooligosaccharide--protein glycosyltransferase subunit 2 precursor [K12667]
DAD1 (395343): dolichyl-diphosphooligosaccharide--protein glycosyltransferase subunit DAD1 [K12668]
DDOST (425542): dolichyl-diphosphooligosaccharide--protein glycosyltransferase 48 kDa subunit [K12670]
STT3B (428444): dolichyl-diphosphooligosaccharide--protein glycosyltransferase subunit STT3B [K07151; EC 2.4.99.18]
STT3A (100857165): dolichyl-diphosphooligosaccharide--protein glycosyltransferase subunit STT3A [K07151; EC 2.4.99.18]
MAGT1 (422332): magnesium transporter protein 1 precursor [K19478]
TUSC3 (422738): tumor suppressor candidate 3 [K12669, K19478]
OSTC (422525): oligosaccharyltransferase complex subunit OSTC [K26501]
TMEM258 (422964): transmembrane protein 258 [K26502]
MOGS (107049491): mannosyl-oligosaccharide glucosidase [K01228; EC 3.2.1.106]
CKAP4 (418073): cytoskeleton-associated protein 4 [K13999]
RRBP1 (396414): ribosome-binding protein 1 [K14000]
SIL1 (416185): nucleotide exchange factor SIL1 isoform X2 [K14001]
HYOU1 (428251): hypoxia up-regulated protein 1 precursor [K09486]
HSPA5 (396487): endoplasmic reticulum chaperone BiP precursor [K09490; EC 5.6.1.10]
DNAJB11 (424868): dnaJ homolog subfamily [K09517]
DNAJC1 (420508): dnaJ homolog subfamily [K09521]

Compounds on the reference map, across all species:
Calcium cation; (Glc)3 (GlcNAc)2 (Man)9 (Asn)1; (Glc)1 (GlcNAc)2 (Man)9 (Asn)1; (GlcNAc)2 (Man)9 (Asn)1; (GlcNAc)2 (Man)5 (Asn)1; (GlcNAc)2 (Man)8 (Asn)1

References:
Naidoo N. ER and aging-Protein folding and the ER stress response. Ageing Res Rev 8:150-9 (2009)
Malhotra JD and Kaufman RJ. The endoplasmic reticulum and the unfolded protein response. Semin Cell Dev Biol 18:716-31 (2007)
Maattanen P et al. Protein quality control in the ER: the recognition of misfolded proteins. Semin Cell Dev Biol 21:500-11 (2010)
Stolz A and Wolf DH. Endoplasmic reticulum associated protein degradation: a chaperone assisted journey to hell. Biochim Biophys Acta 1803:694-705 (2010)
Dejgaard K et al. Organization of the Sec61 translocon, studied by high resolution native electrophoresis. J Proteome Res 9:1763-71 (2010)
